Organism: Aegilops tauschii
Source: MapMan bin assignment (PLAZA 5.0)

Genes assigned to this bin (2):
- AET2Gv20961000
- AET6Gv20687400

MapMan bin: Multi-process regulation > TOR (Target Of Rapamycin) signalling > protein kinase (YAK1)
Identifier: 27.10.3
Parent bin: Multi-process regulation > TOR (Target Of Rapamycin) signalling
